Chloroalkane and chloroalkene degradation - Vibrio alfacsensis
KEGG pathway vaf00625
Organism: Vibrio alfacsensis (Prokaryotes > Bacteria > other Gammaproteobacteria > Vibrio)
Projected from a reference pathway through KEGG orthologs, so not all of it need apply to this organism.
Class: Metabolism > Xenobiotics biodegradation and metabolism

## Reactions
* trans-3-Chloro-2-propene-1-ol => trans-3-Chloroallyl aldehyde. trans-3-Chloro-2-propene-1-ol + NAD+ <=> trans-3-Chloroallyl aldehyde + NADH + H+ (R05233, EC 1.1.1.1). Catalysed by S-(hydroxymethyl)glutathione dehydrogenase / alcohol dehydrogenase: D1115_15910; alcohol dehydrogenase: D1115_20065.
* cis-3-Chloro-2-propene-1-ol => cis-3-Chloroallyl aldehyde. cis-3-Chloro-2-propene-1-ol + NAD+ <=> cis-3-Chloroallyl aldehyde + NADH + H+ (R05234, EC 1.1.1.1). Catalysed by S-(hydroxymethyl)glutathione dehydrogenase / alcohol dehydrogenase: D1115_15910; alcohol dehydrogenase: D1115_20065.
